A KEGG organism pathway
Organism: Anopheles moucheti (Eukaryotes > Animals > Insects > Diptera)
Genes are placed on KEGG's reference pathway by orthology. The organism may not use every step.
Only part of this genome's gene assignments is listed here.

## Reaction sequence 1
1) Pyruvate + Thiamin diphosphate => 2-(alpha-Hydroxyethyl)thiamine diphosphate. Pyruvate + Thiamin diphosphate <=> 2-(alpha-Hydroxyethyl)thiamine diphosphate + CO2 (R00014, EC 1.2.4.1). Catalysed by pyruvate dehydrogenase E1 component subunit alpha: 128299544, 128300505; pyruvate dehydrogenase E1 component subunit beta: Pdhb (128305472).
2) 2-(alpha-Hydroxyethyl)thiamine diphosphate + Enzyme N6-(lipoyl)lysine <=> [Dihydrolipoyllysine-residue acetyltransferase] S-acetyldihydrolipoyllysine + Thiamin diphosphate (R03270, EC 1.2.4.1). Catalysed by pyruvate dehydrogenase E1 component subunit alpha: 128299544, 128300505; pyruvate dehydrogenase E1 component subunit beta: Pdhb.
3) [Dihydrolipoyllysine-residue acetyltransferase] S-acetyldihydrolipoyllysine <=> Acetyl-CoA + Enzyme N6-(dihydrolipoyl)lysine. Acetyl-CoA + Enzyme N6-(dihydrolipoyl)lysine <=> CoA + [Dihydrolipoyllysine-residue acetyltransferase] S-acetyldihydrolipoyllysine (R02569, EC 2.3.1.12). Catalysed by pyruvate dehydrogenase E2 component (dihydrolipoyllysine-residue acetyltransferase): muc (128302097).
Alternative to steps 1-3: Pyruvate => Acetyl-CoA. Pyruvate + CoA + NAD+ <=> Acetyl-CoA + CO2 + NADH + H+ (R00209, EC 1.2.1.104). Catalysed by pyruvate dehydrogenase E1 component subunit alpha: 128299544, 128300505; pyruvate dehydrogenase E1 component subunit beta: Pdhb; dihydrolipoyl dehydrogenase: 128299495; pyruvate dehydrogenase E2 component (dihydrolipoyllysine-residue acetyltransferase): muc.
4) Enzyme N6-(dihydrolipoyl)lysine <=> Enzyme N6-(lipoyl)lysine. Enzyme N6-(dihydrolipoyl)lysine + NAD+ <=> Enzyme N6-(lipoyl)lysine + NADH + H+ (R07618, EC 1.8.1.4). Catalysed by dihydrolipoyl dehydrogenase: 128299495.

## Further reactions
(S)-Malate <=> Pyruvate + CO2. (S)-Malate + NADP+ <=> Pyruvate + CO2 + NADPH + H+ (R00216, EC 1.1.1.40). Catalysed by malate dehydrogenase (oxaloacetate-decarboxylating)(NADP+): Men (128306475), Men-b (128309337).
Oxaloacetate <=> (S)-Malate. (S)-Malate + NAD+ <=> Oxaloacetate + NADH + H+ (R00342, EC 1.1.1.37). Catalysed by malate dehydrogenase: Mdh1 (128304706).
Phosphoenolpyruvate => Pyruvate. ATP + Pyruvate <=> ADP + Phosphoenolpyruvate (R00200, EC 2.7.1.40). Catalysed by pyruvate kinase: 128310545.
Acetyl phosphate => Acetate. Acetyl phosphate + H2O <=> Acetate + Orthophosphate (R00317, EC 3.6.1.7). Catalysed by acylphosphatase: 128305004, 128309325.
Acetate <=> Acetyl adenylate. ATP + Acetate <=> Diphosphate + Acetyl adenylate (R00316, EC 6.2.1.1). Catalysed by acetyl-CoA synthetase: AcCoAS (128301953).
Acetyl adenylate <=> Acetyl-CoA. Acetyl adenylate + CoA <=> AMP + Acetyl-CoA (R00236, EC 6.2.1.1). Catalysed by acetyl-CoA synthetase: AcCoAS.
Acetyl-CoA => Acetoacetyl-CoA. 2 Acetyl-CoA <=> CoA + Acetoacetyl-CoA (R00238, EC 2.3.1.9). Catalysed by acetyl-CoA C-acetyltransferase: Acat2 (128309481), Acat1 (128309620).
Pyruvate => Oxaloacetate. ATP + Pyruvate + HCO3- <=> ADP + Orthophosphate + Oxaloacetate (R00344, EC 6.4.1.1). Catalysed by pyruvate carboxylase: PCB (128305687).
Acetyl-CoA => Malonyl-CoA. ATP + Acetyl-CoA + HCO3- <=> ADP + Orthophosphate + Malonyl-CoA (R00742, EC 6.4.1.2). Catalysed by acetyl-CoA carboxylase / biotin carboxylase 1: ACC (128305940).
Phosphoenolpyruvate => Pyruvate. Nucleoside triphosphate + Pyruvate <=> NDP + Phosphoenolpyruvate (R02320, EC 2.7.1.40). Catalysed by pyruvate kinase: 128310545.
Oxaloacetate <=> Phosphoenolpyruvate. GTP + Oxaloacetate <=> GDP + Phosphoenolpyruvate + CO2 (R00431, EC 4.1.1.32). Catalysed by phosphoenolpyruvate carboxykinase (GTP): Pepck1 (128299140).
Oxaloacetate <=> Phosphoenolpyruvate. ITP + Oxaloacetate <=> IDP + Phosphoenolpyruvate + CO2 (R00726, EC 4.1.1.32). Catalysed by phosphoenolpyruvate carboxykinase (GTP): Pepck1.
(S)-Lactate <=> Pyruvate. (S)-Lactate + NAD+ <=> Pyruvate + NADH + H+ (R00703, EC 1.1.1.27). Catalysed by L-lactate dehydrogenase: 128302229.
Ethanol <=> Acetaldehyde. Ethanol + NADP+ <=> Acetaldehyde + NADPH + H+ (R00746, EC 1.1.1.2). Catalysed by alcohol dehydrogenase (NADP+): 128299107.
Acetaldehyde <=> Acetate. Acetaldehyde + NAD+ + H2O <=> Acetate + NADH + H+ (R00710, EC 1.2.1.3). Catalysed by aldehyde dehydrogenase (NAD+): Aldh (128299259), 128305782, 128306240; aldehyde dehydrogenase family 7 member A1: Aldh7A1 (128306847).
Ethanol <=> Acetaldehyde. Ethanol + NAD+ <=> Acetaldehyde + NADH + H+ (R00754, EC 1.1.1.1). Catalysed by S-(hydroxymethyl)glutathione dehydrogenase / alcohol dehydrogenase: Fdh (128303681).
(R)-S-Lactoylglutathione => (R)-Lactate. (R)-S-Lactoylglutathione + H2O <=> Glutathione + (R)-Lactate (R01736, EC 3.1.2.6). Catalysed by hydroxyacylglutathione hydrolase: tzn (128306774).
(R)-Lactaldehyde <=> Methylglyoxal. (R)-Lactaldehyde + NAD+ <=> Methylglyoxal + NADH + H+ (R02527, EC 1.1.1.79). Catalysed by glyoxylate/hydroxypyruvate reductase: 128299870, 128301067, 128301925.
(R)-S-Lactoylglutathione <=> Methylglyoxal. (R)-S-Lactoylglutathione <=> Glutathione + Methylglyoxal (R02530, EC 4.4.1.5). Catalysed by lactoylglutathione lyase: Glo1 (128297252).

## Other genes on the map
128310055: fumarylacetoacetate hydrolase domain-containing protein 2 [K29029; EC 5.3.2.2]

The pathway described above: Pyruvate metabolism - Anopheles moucheti
KEGG pathway amou00620
Class: Metabolism > Carbohydrate metabolism

## Modules complete in this genome
Pyruvate oxidation, pyruvate => acetyl-CoA (M00307)
